Organism: Carpinus fangiana
Source: MapMan bin assignment (PLAZA 5.0)

Genes assigned to this bin (1):
- Cfa011418

MapMan bin: RNA processing > ribonuclease activities > RNA-dependent RNase P complex > component RPP30/POP2
Identifier: 16.6.3.2
Parent bin: RNA processing > ribonuclease activities > RNA-dependent RNase P complex
